flavin biosynthesis I (bacteria and plants)

Organism: Rhodobacter sphaeroides 2.4.1
Source: GCF_000012905Cyc 28.1 (computationally predicted pathway/genome database)

Identifier: RIBOSYN2-PWY
Synonyms: riboflavin, FMN and FAD biosynthesis; vitamin B2 biosynthesis
Pathway class: Flavin Biosynthesis
Evidence: computational

Reaction steps:
1. 3 H2O + GTP => 2 H+ + diphosphate + 2,5-diamino-6-(5-phospho-D-ribosylamino)pyrimidin-4(3H)-one + formate (EC 3.5.4.25; GTP-CYCLOHYDRO-II-RXN)
   enzyme: 3,4-dihydroxy-2-butanone-4-phosphate synthase, encoded by ribBA (RSP_0757)
   enzyme: GTP cyclohydrolase II, encoded by ribA (RSP_0846)
2. H+ + H2O + 2,5-diamino-6-(5-phospho-D-ribosylamino)pyrimidin-4(3H)-one => 5-amino-6-(5-phospho-D-ribosylamino)uracil + ammonium (EC 3.5.4.26; RIBOFLAVINSYNDEAM-RXN)
   enzyme: putative riboflavin biosynthesis protein, encoded by RSP_0393
3. 5-amino-6-(5-phospho-D-ribosylamino)uracil + NADPH + H+ => 5-amino-6-(5-phospho-D-ribitylamino)uracil + NADP+ (EC 1.1.1.193; RIBOFLAVINSYNREDUC-RXN)
   enzyme: putative riboflavin biosynthesis protein, encoded by RSP_0393
4. 5-amino-6-(5-phospho-D-ribitylamino)uracil + H2O => 5-amino-6-(D-ribitylamino)uracil + phosphate (EC 3.1.3.104; RIBOPHOSPHAT-RXN)
   no enzyme is linked to this step in the database
5. D-ribulose 5-phosphate => H+ + formate + 1-deoxy-L-glycero-tetrulose 4-phosphate (EC 4.1.99.12; DIOHBUTANONEPSYN-RXN)
   enzyme: GTP cyclohydrolase II, encoded by ribA (RSP_0846)
   enzyme: 3,4-dihydroxy-2-butanone-4-phosphate synthase, encoded by ribBA (RSP_0757)
6. 5-amino-6-(D-ribitylamino)uracil + 1-deoxy-L-glycero-tetrulose 4-phosphate => H+ + 6,7-dimethyl-8-(1-D-ribityl)lumazine + phosphate + 2 H2O (EC 2.5.1.78; LUMAZINESYN-RXN)
   enzyme: 6,7-dimethyl-8-ribityllumazine synthase, encoded by ribH1 (RSP_0756)
   follows step 4
7. H+ + 2 6,7-dimethyl-8-(1-D-ribityl)lumazine => 5-amino-6-(D-ribitylamino)uracil + riboflavin (EC 2.5.1.9; RIBOFLAVIN-SYN-RXN)
   enzyme: riboflavin synthase alpha chain, encoded by RSP_0758
8. riboflavin + ATP => FMN + ADP + H+ (EC 2.7.1.26; RIBOFLAVINKIN-RXN)
   enzyme: FMN adenylyltransferase; riboflavin kinase, encoded by ribF (RSP_2304)
9. FMN + ATP + H+ => FAD + diphosphate (EC 2.7.7.2; FADSYN-RXN)
   enzyme: FMN adenylyltransferase; riboflavin kinase, encoded by ribF (RSP_2304)

Genes (6): ribBA, ribA, RSP_0393, ribH1, RSP_0758, ribF
